Organism: Olea europaea
Source: MapMan bin assignment (PLAZA 5.0)

Genes assigned to this bin (2):
- Oeu022417.1
- Oeu033460.1

MapMan bin: Photosynthesis > photorespiration > glycerate kinase
Identifier: 1.3.7
Parent bin: Photosynthesis > photorespiration
